MapMan bin: Photosynthesis > photophosphorylation > photosystem II > photosynthetic acclimation > thylakoid grana stacking > regulatory factor (CURT)
Species: Coffea canephora
Database: MapMan bin assignment (PLAZA 5.0)
Identifier: 1.1.1.5.4.2
Parent bin: Photosynthesis > photophosphorylation > photosystem II > photosynthetic acclimation > thylakoid grana stacking

Genes assigned to this bin (4):
- Cc04_g03020
- Cc07_g14280
- Cc02_g39980
- Cc02_g38860
